Cell wall organisation > hemicellulose > heteromannan > modification and degradation > mannan O-acetyltransferase (MOAT)
Brassica oleracea, MapMan bin assignment (PLAZA 5.0)

Identifier: 21.2.3.2.1
Parent bin: Cell wall organisation > hemicellulose > heteromannan > modification and degradation

Genes assigned to this bin (4):
- BolC5t28846H
- BolC7t45808H
- BolC9t53017H
- BolC9t56404H
